Clusters of the STRING functional association network
Organism: Diploscapter pachys

Ezrin/radixin/moesin, and Negative regulation of phosphatidylinositol 3-kinase signaling: WR25_15721 (Uncharacterized protein); WR25_13377 (FERM domain-containing protein); WR25_15921 (PDZ domain-containing protein); WR25_02974 (Uncharacterized protein); WR25_11440 (FERM domain-containing protein); WR25_17568 (FERM domain-containing protein)
Positive regulation of circadian rhythm, and FERM domain-containing protein 4A/B: WR25_20842 (DUF3338 domain-containing protein); WR25_23897 (Uncharacterized protein); WR25_22528 (FERM domain-containing protein); WR25_24238 (WWE domain-containing protein); WR25_04452 (Uncharacterized protein); WR25_05329 (Uncharacterized protein)
Ephrin receptor signaling pathway: WR25_01351 (Uncharacterized protein); WR25_03045 (Ephrin RBD domain-containing protein); WR25_23036 (Ephrin RBD domain-containing protein); WR25_24827 (Ephrin RBD domain-containing protein); WR25_25498 (Receptor protein-tyrosine kinase); WR25_06070 (Ephrin RBD domain-containing protein)
FERM, N-terminal, and phosphatidylinositol-4,5-bisphosphate binding: WR25_25264 (FERM domain-containing protein); WR25_20952 (FERM domain-containing protein); WR25_10500 (FERM domain-containing protein); WR25_12971 (Uncharacterized protein); WR25_09305 (FERM domain-containing protein); WR25_11257 (Uncharacterized protein); WR25_16891 (FERM domain-containing protein); WR25_19524 (FERM domain-containing protein)
Mixed, incl. Netrin receptor activity, and COS domain: WR25_10811 (Uncharacterized protein); WR25_04368 (Uncharacterized protein); WR25_11515 (Uncharacterized protein); WR25_00148 (Laminin N-terminal domain-containing protein); WR25_00149 (Uncharacterized protein); WR25_26444 (Uncharacterized protein); WR25_18014 (Uncharacterized protein); WR25_02552 (Olfactomedin-like domain-containing protein); WR25_10021 (SUEL-type lectin domain-containing protein); WR25_08552 (Uncharacterized protein); WR25_20319 (Uncharacterized protein); WR25_16770 (Uncharacterized protein); WR25_16769 (Uncharacterized protein); WR25_07109 (Uncharacterized protein); WR25_07107 (Uncharacterized protein); WR25_25617 (Uncharacterized protein); WR25_02232 (Uncharacterized protein); WR25_03696 (Uncharacterized protein)
Mixed, incl. Netrin receptor activity, and Netrin C-terminal Domain: WR25_04368 (Uncharacterized protein); WR25_11515 (Uncharacterized protein); WR25_00148 (Laminin N-terminal domain-containing protein); WR25_00149 (Uncharacterized protein); WR25_26444 (Uncharacterized protein); WR25_08552 (Uncharacterized protein); WR25_16770 (Uncharacterized protein); WR25_16769 (Uncharacterized protein); WR25_07109 (Uncharacterized protein); WR25_02232 (Uncharacterized protein); WR25_03696 (Uncharacterized protein)
Netrin receptor activity, and COS domain: WR25_04368 (Uncharacterized protein); WR25_11515 (Uncharacterized protein); WR25_00148 (Laminin N-terminal domain-containing protein); WR25_16769 (Uncharacterized protein); WR25_07109 (Uncharacterized protein); WR25_03696 (Uncharacterized protein)
BspA type Leucine rich repeat region (6 copies), and Olfactomedin-like domain: WR25_10811 (Uncharacterized protein); WR25_18014 (Uncharacterized protein); WR25_02552 (Olfactomedin-like domain-containing protein); WR25_10021 (SUEL-type lectin domain-containing protein); WR25_25617 (Uncharacterized protein)
Mixed, incl. Zona pellucida (ZP) domain, and Regulation of fibroblast growth factor receptor signaling pathway: WR25_05044 (ZP domain-containing protein); WR25_25669 (ZP domain-containing protein); WR25_21259 (Uncharacterized protein); WR25_19543 (Uncharacterized protein); WR25_19026 (ZP domain-containing protein); WR25_26304 (Ig-like domain-containing protein); WR25_01492 (Uncharacterized protein); WR25_11420 (Uncharacterized protein); WR25_24628 (Uncharacterized protein); WR25_02334 (ZP domain-containing protein); WR25_09690 (Uncharacterized protein); WR25_12795 (KH domain-containing protein); WR25_00011 (Ig-like domain-containing protein); WR25_18830 (Uncharacterized protein); WR25_07966 (Uncharacterized protein); WR25_13201 (NR LBD domain-containing protein); WR25_09292 (Uncharacterized protein); WR25_01965 (ZP domain-containing protein); WR25_04724 (ZP domain-containing protein); WR25_17511 (ZP domain-containing protein); WR25_14761 (ZP domain-containing protein); WR25_18549 (Uncharacterized protein); WR25_08238 (Uncharacterized protein); WR25_16905 (Uncharacterized protein); WR25_03789 (ZP domain-containing protein); WR25_07894 (G_PROTEIN_RECEP_F1_2 domain-containing protein); WR25_05246 (ZP domain-containing protein); WR25_21226 (KH domain-containing protein); WR25_06743 (Uncharacterized protein); WR25_21495 (Metalloendopeptidase); WR25_27216 (CHK domain-containing protein); WR25_09010 (Uncharacterized protein); WR25_09008 (Uncharacterized protein)
Mixed, incl. Zona pellucida (ZP) domain, and Eukaryotic initiation factor 4E binding: WR25_05044 (ZP domain-containing protein); WR25_25669 (ZP domain-containing protein); WR25_21259 (Uncharacterized protein); WR25_19026 (ZP domain-containing protein); WR25_26304 (Ig-like domain-containing protein); WR25_01492 (Uncharacterized protein); WR25_11420 (Uncharacterized protein); WR25_24628 (Uncharacterized protein); WR25_02334 (ZP domain-containing protein); WR25_09690 (Uncharacterized protein); WR25_12795 (KH domain-containing protein); WR25_00011 (Ig-like domain-containing protein); WR25_18830 (Uncharacterized protein); WR25_07966 (Uncharacterized protein); WR25_13201 (NR LBD domain-containing protein); WR25_09292 (Uncharacterized protein); WR25_01965 (ZP domain-containing protein); WR25_14761 (ZP domain-containing protein); WR25_18549 (Uncharacterized protein); WR25_03789 (ZP domain-containing protein); WR25_07894 (G_PROTEIN_RECEP_F1_2 domain-containing protein); WR25_05246 (ZP domain-containing protein); WR25_21226 (KH domain-containing protein)
Mixed, incl. FAS1 domain, and Negative regulation of fibroblast growth factor receptor signaling pathway: WR25_05044 (ZP domain-containing protein); WR25_25669 (ZP domain-containing protein); WR25_21259 (Uncharacterized protein); WR25_11420 (Uncharacterized protein); WR25_24628 (Uncharacterized protein); WR25_09690 (Uncharacterized protein); WR25_00011 (Ig-like domain-containing protein); WR25_18830 (Uncharacterized protein); WR25_07966 (Uncharacterized protein); WR25_09292 (Uncharacterized protein); WR25_01965 (ZP domain-containing protein); WR25_14761 (ZP domain-containing protein); WR25_18549 (Uncharacterized protein)
Mixed, incl. FAS1 domain, and Negative regulation of fibroblast growth factor receptor signaling pathway: WR25_21259 (Uncharacterized protein); WR25_11420 (Uncharacterized protein); WR25_18830 (Uncharacterized protein); WR25_07966 (Uncharacterized protein); WR25_09292 (Uncharacterized protein); WR25_01965 (ZP domain-containing protein); WR25_14761 (ZP domain-containing protein); WR25_18549 (Uncharacterized protein)
Mixed, incl. Eukaryotic initiation factor 4E binding, and Respiratory system development: WR25_01492 (Uncharacterized protein); WR25_02334 (ZP domain-containing protein); WR25_12795 (KH domain-containing protein); WR25_13201 (NR LBD domain-containing protein); WR25_03789 (ZP domain-containing protein); WR25_05246 (ZP domain-containing protein); WR25_21226 (KH domain-containing protein)
Mixed, incl. Protein of unknown function DUF4481, and Positive regulation of ERBB signaling pathway: WR25_19543 (Uncharacterized protein); WR25_04724 (ZP domain-containing protein); WR25_17511 (ZP domain-containing protein); WR25_16905 (Uncharacterized protein); WR25_06743 (Uncharacterized protein); WR25_21495 (Metalloendopeptidase); WR25_27216 (CHK domain-containing protein)
Mixed, incl. Piwi domain, and Double-stranded RNA-binding domain: WR25_24936 (Uncharacterized protein); WR25_16546 (Uncharacterized protein); WR25_20689 (RING-type domain-containing protein); WR25_26134 (Uncharacterized protein); WR25_26135 (Uncharacterized protein); WR25_00299 (Uncharacterized protein); WR25_03461 (Uncharacterized protein); WR25_21233 (B box-type domain-containing protein); WR25_06555 (Piwi domain-containing protein); WR25_19556 (Uncharacterized protein); WR25_10602 (Uncharacterized protein); WR25_13800 (Uncharacterized protein); WR25_26423 (Uncharacterized protein); WR25_09073 (DUF1785 domain-containing protein); WR25_09072 (Uncharacterized protein); WR25_04940 (RING-type domain-containing protein); WR25_01676 (Piwi domain-containing protein); WR25_01916 (Piwi domain-containing protein); WR25_20032 (Uncharacterized protein); WR25_06967 (Uncharacterized protein); WR25_22310 (Uncharacterized protein); WR25_02035 (4F5 domain-containing protein); WR25_20761 (Piwi domain-containing protein); WR25_12011 (DRBM domain-containing protein); WR25_01447 (Uncharacterized protein); WR25_13835 (Piwi domain-containing protein); WR25_13833 (Uncharacterized protein); WR25_04015 (Uncharacterized protein); WR25_14111 (Uncharacterized protein); WR25_22760 (Uncharacterized protein); WR25_21569 (DRBM domain-containing protein); WR25_05527 (Uncharacterized protein); WR25_24197 (Piwi domain-containing protein); WR25_19604 (Piwi domain-containing protein); WR25_15264 (Uncharacterized protein); WR25_19981 (RING-type domain-containing protein); WR25_09569 (Uncharacterized protein); WR25_02111 (Uncharacterized protein); WR25_24982 (Uncharacterized protein); WR25_21658 (Uncharacterized protein); WR25_11352 (Uncharacterized protein); WR25_12252 (Uncharacterized protein); WR25_22355 (Uncharacterized protein); WR25_19745 (B box-type domain-containing protein); WR25_05230 (Uncharacterized protein); WR25_20280 (Uncharacterized protein); WR25_07592 (B box-type domain-containing protein); WR25_01454 (Piwi domain-containing protein); WR25_24810 (Piwi domain-containing protein); WR25_17232 (Uncharacterized protein); WR25_10959 (Exonuclease domain-containing protein); WR25_15791 (Uncharacterized protein); WR25_20758 (Uncharacterized protein); WR25_15623 (Uncharacterized protein); WR25_03128 (Piwi domain-containing protein)
Mixed, incl. Regulatory RNA binding, and Double-stranded RNA-binding domain: WR25_24936 (Uncharacterized protein); WR25_16546 (Uncharacterized protein); WR25_20689 (RING-type domain-containing protein); WR25_26134 (Uncharacterized protein); WR25_26135 (Uncharacterized protein); WR25_00299 (Uncharacterized protein); WR25_03461 (Uncharacterized protein); WR25_21233 (B box-type domain-containing protein); WR25_19556 (Uncharacterized protein); WR25_10602 (Uncharacterized protein); WR25_13800 (Uncharacterized protein); WR25_26423 (Uncharacterized protein); WR25_09073 (DUF1785 domain-containing protein); WR25_09072 (Uncharacterized protein); WR25_04940 (RING-type domain-containing protein); WR25_01676 (Piwi domain-containing protein); WR25_01916 (Piwi domain-containing protein); WR25_20032 (Uncharacterized protein); WR25_06967 (Uncharacterized protein); WR25_22310 (Uncharacterized protein); WR25_12011 (DRBM domain-containing protein); WR25_13835 (Piwi domain-containing protein); WR25_04015 (Uncharacterized protein); WR25_14111 (Uncharacterized protein); WR25_22760 (Uncharacterized protein); WR25_21569 (DRBM domain-containing protein); WR25_24197 (Piwi domain-containing protein); WR25_19604 (Piwi domain-containing protein); WR25_15264 (Uncharacterized protein); WR25_19981 (RING-type domain-containing protein); WR25_09569 (Uncharacterized protein); WR25_24982 (Uncharacterized protein); WR25_11352 (Uncharacterized protein); WR25_22355 (Uncharacterized protein); WR25_05230 (Uncharacterized protein); WR25_20280 (Uncharacterized protein); WR25_07592 (B box-type domain-containing protein); WR25_01454 (Piwi domain-containing protein); WR25_24810 (Piwi domain-containing protein); WR25_10959 (Exonuclease domain-containing protein); WR25_15791 (Uncharacterized protein); WR25_20758 (Uncharacterized protein); WR25_15623 (Uncharacterized protein); WR25_03128 (Piwi domain-containing protein)
Regulatory RNA binding, and Double-stranded RNA-binding domain: WR25_24936 (Uncharacterized protein); WR25_16546 (Uncharacterized protein); WR25_20689 (RING-type domain-containing protein); WR25_26135 (Uncharacterized protein); WR25_00299 (Uncharacterized protein); WR25_03461 (Uncharacterized protein); WR25_21233 (B box-type domain-containing protein); WR25_19556 (Uncharacterized protein); WR25_10602 (Uncharacterized protein); WR25_13800 (Uncharacterized protein); WR25_26423 (Uncharacterized protein); WR25_09073 (DUF1785 domain-containing protein); WR25_09072 (Uncharacterized protein); WR25_04940 (RING-type domain-containing protein); WR25_01676 (Piwi domain-containing protein); WR25_01916 (Piwi domain-containing protein); WR25_20032 (Uncharacterized protein); WR25_06967 (Uncharacterized protein); WR25_22310 (Uncharacterized protein); WR25_12011 (DRBM domain-containing protein); WR25_14111 (Uncharacterized protein); WR25_22760 (Uncharacterized protein); WR25_21569 (DRBM domain-containing protein); WR25_24197 (Piwi domain-containing protein); WR25_15264 (Uncharacterized protein); WR25_19981 (RING-type domain-containing protein); WR25_09569 (Uncharacterized protein); WR25_11352 (Uncharacterized protein); WR25_22355 (Uncharacterized protein); WR25_05230 (Uncharacterized protein); WR25_20280 (Uncharacterized protein); WR25_07592 (B box-type domain-containing protein); WR25_01454 (Piwi domain-containing protein); WR25_24810 (Piwi domain-containing protein); WR25_10959 (Exonuclease domain-containing protein); WR25_15791 (Uncharacterized protein); WR25_20758 (Uncharacterized protein); WR25_15623 (Uncharacterized protein); WR25_03128 (Piwi domain-containing protein)
Regulatory RNA binding, and Double-stranded RNA-binding domain: WR25_24936 (Uncharacterized protein); WR25_16546 (Uncharacterized protein); WR25_26135 (Uncharacterized protein); WR25_00299 (Uncharacterized protein); WR25_03461 (Uncharacterized protein); WR25_21233 (B box-type domain-containing protein); WR25_19556 (Uncharacterized protein); WR25_10602 (Uncharacterized protein); WR25_13800 (Uncharacterized protein); WR25_26423 (Uncharacterized protein); WR25_09073 (DUF1785 domain-containing protein); WR25_09072 (Uncharacterized protein); WR25_04940 (RING-type domain-containing protein); WR25_01676 (Piwi domain-containing protein); WR25_20032 (Uncharacterized protein); WR25_06967 (Uncharacterized protein); WR25_22310 (Uncharacterized protein); WR25_12011 (DRBM domain-containing protein); WR25_14111 (Uncharacterized protein); WR25_22760 (Uncharacterized protein); WR25_21569 (DRBM domain-containing protein); WR25_15264 (Uncharacterized protein); WR25_09569 (Uncharacterized protein); WR25_11352 (Uncharacterized protein); WR25_22355 (Uncharacterized protein); WR25_05230 (Uncharacterized protein); WR25_20280 (Uncharacterized protein); WR25_07592 (B box-type domain-containing protein); WR25_01454 (Piwi domain-containing protein); WR25_24810 (Piwi domain-containing protein); WR25_10959 (Exonuclease domain-containing protein); WR25_15791 (Uncharacterized protein); WR25_20758 (Uncharacterized protein); WR25_15623 (Uncharacterized protein)
Regulatory RNA binding, and Double-stranded RNA-binding domain: WR25_24936 (Uncharacterized protein); WR25_16546 (Uncharacterized protein); WR25_00299 (Uncharacterized protein); WR25_03461 (Uncharacterized protein); WR25_21233 (B box-type domain-containing protein); WR25_19556 (Uncharacterized protein); WR25_10602 (Uncharacterized protein); WR25_13800 (Uncharacterized protein); WR25_09073 (DUF1785 domain-containing protein); WR25_09072 (Uncharacterized protein); WR25_04940 (RING-type domain-containing protein); WR25_01676 (Piwi domain-containing protein); WR25_20032 (Uncharacterized protein); WR25_22310 (Uncharacterized protein); WR25_12011 (DRBM domain-containing protein); WR25_22760 (Uncharacterized protein); WR25_21569 (DRBM domain-containing protein); WR25_15264 (Uncharacterized protein); WR25_09569 (Uncharacterized protein); WR25_11352 (Uncharacterized protein); WR25_22355 (Uncharacterized protein); WR25_05230 (Uncharacterized protein); WR25_20280 (Uncharacterized protein); WR25_07592 (B box-type domain-containing protein); WR25_24810 (Piwi domain-containing protein); WR25_10959 (Exonuclease domain-containing protein); WR25_15791 (Uncharacterized protein); WR25_20758 (Uncharacterized protein); WR25_15623 (Uncharacterized protein)
MicroRNA (miRNA) biogenesis, and Negative regulation of gene silencing by RNA: WR25_24936 (Uncharacterized protein); WR25_16546 (Uncharacterized protein); WR25_00299 (Uncharacterized protein); WR25_03461 (Uncharacterized protein); WR25_19556 (Uncharacterized protein); WR25_10602 (Uncharacterized protein); WR25_13800 (Uncharacterized protein); WR25_09073 (DUF1785 domain-containing protein); WR25_01676 (Piwi domain-containing protein); WR25_20032 (Uncharacterized protein); WR25_22310 (Uncharacterized protein); WR25_12011 (DRBM domain-containing protein); WR25_22760 (Uncharacterized protein); WR25_21569 (DRBM domain-containing protein); WR25_22355 (Uncharacterized protein); WR25_05230 (Uncharacterized protein); WR25_24810 (Piwi domain-containing protein); WR25_10959 (Exonuclease domain-containing protein); WR25_15791 (Uncharacterized protein)
MicroRNA (miRNA) biogenesis, and Staufen C-terminal domain: WR25_24936 (Uncharacterized protein); WR25_16546 (Uncharacterized protein); WR25_00299 (Uncharacterized protein); WR25_19556 (Uncharacterized protein); WR25_13800 (Uncharacterized protein); WR25_09073 (DUF1785 domain-containing protein); WR25_01676 (Piwi domain-containing protein); WR25_20032 (Uncharacterized protein); WR25_22310 (Uncharacterized protein); WR25_12011 (DRBM domain-containing protein); WR25_22355 (Uncharacterized protein); WR25_05230 (Uncharacterized protein)
Small interfering RNA (siRNA) biogenesis: WR25_24936 (Uncharacterized protein); WR25_19556 (Uncharacterized protein); WR25_09073 (DUF1785 domain-containing protein); WR25_01676 (Piwi domain-containing protein); WR25_12011 (DRBM domain-containing protein)
Transmembrane receptor protein serine/threonine kinase signaling pathway: WR25_13804 (TGF_BETA_2 domain-containing protein); WR25_05040 (TGF_BETA_2 domain-containing protein); WR25_15754 (c-SKI_SMAD_bind domain-containing protein); WR25_26159 (Uncharacterized protein); WR25_24621 (c-SKI_SMAD_bind domain-containing protein); WR25_26680 (Mothers against decapentaplegic homolog); WR25_26473 (Mothers against decapentaplegic homolog); WR25_14416 (TGF_BETA_2 domain-containing protein); WR25_18130 (Mothers against decapentaplegic homolog); WR25_12093 (Mothers against decapentaplegic homolog); WR25_11525 (Receptor protein serine/threonine kinase); WR25_11433 (TGF_BETA_2 domain-containing protein); WR25_08330 (USP domain-containing protein); WR25_19669 (MH2 domain-containing protein); WR25_15204 (Mothers against decapentaplegic homolog); WR25_02037 (Activin_recp domain-containing protein); WR25_02040 (USP domain-containing protein); WR25_11287 (Uncharacterized protein); WR25_07358 (Uncharacterized protein); WR25_16081 (TGF_BETA_2 domain-containing protein); WR25_07721 (Serine/threonine-protein kinase receptor); WR25_24787 (TGF_BETA_2 domain-containing protein); WR25_10185 (Receptor protein serine/threonine kinase); WR25_26850 (Receptor protein serine/threonine kinase); WR25_11614 (TGF_BETA_2 domain-containing protein); WR25_16179 (RING-type domain-containing protein); WR25_09221 (Uncharacterized protein); WR25_00918 (Receptor protein serine/threonine kinase); WR25_13005 (Uncharacterized protein); WR25_08695 (Receptor protein serine/threonine kinase); WR25_04274 (FYVE-type domain-containing protein); WR25_19124 (Mothers against decapentaplegic homolog); WR25_01998 (Mothers against decapentaplegic homolog); WR25_08603 (TGF_BETA_2 domain-containing protein); WR25_16761 (Receptor protein serine/threonine kinase); WR25_04482 (Mothers against decapentaplegic homolog); WR25_17735 (MH1 domain-containing protein); WR25_14283 (MH2 domain-containing protein); WR25_27170 (FYVE-type domain-containing protein); WR25_25702 (Receptor protein serine/threonine kinase); WR25_02802 (TGF_BETA_2 domain-containing protein); WR25_09198 (Receptor protein serine/threonine kinase)
siRNA binding, and YebC-like: WR25_10602 (Uncharacterized protein); WR25_21569 (DRBM domain-containing protein); WR25_24810 (Piwi domain-containing protein); WR25_10959 (Exonuclease domain-containing protein); WR25_15791 (Uncharacterized protein)
Transmembrane receptor protein serine/threonine kinase signaling pathway: WR25_13804 (TGF_BETA_2 domain-containing protein); WR25_05040 (TGF_BETA_2 domain-containing protein); WR25_15754 (c-SKI_SMAD_bind domain-containing protein); WR25_26159 (Uncharacterized protein); WR25_24621 (c-SKI_SMAD_bind domain-containing protein); WR25_26680 (Mothers against decapentaplegic homolog); WR25_14416 (TGF_BETA_2 domain-containing protein); WR25_18130 (Mothers against decapentaplegic homolog); WR25_12093 (Mothers against decapentaplegic homolog); WR25_11525 (Receptor protein serine/threonine kinase); WR25_11433 (TGF_BETA_2 domain-containing protein); WR25_08330 (USP domain-containing protein); WR25_15204 (Mothers against decapentaplegic homolog); WR25_02037 (Activin_recp domain-containing protein); WR25_11287 (Uncharacterized protein); WR25_07358 (Uncharacterized protein); WR25_16081 (TGF_BETA_2 domain-containing protein); WR25_07721 (Serine/threonine-protein kinase receptor); WR25_24787 (TGF_BETA_2 domain-containing protein); WR25_10185 (Receptor protein serine/threonine kinase); WR25_26850 (Receptor protein serine/threonine kinase); WR25_11614 (TGF_BETA_2 domain-containing protein); WR25_09221 (Uncharacterized protein); WR25_00918 (Receptor protein serine/threonine kinase); WR25_08695 (Receptor protein serine/threonine kinase); WR25_04274 (FYVE-type domain-containing protein); WR25_19124 (Mothers against decapentaplegic homolog); WR25_01998 (Mothers against decapentaplegic homolog); WR25_08603 (TGF_BETA_2 domain-containing protein); WR25_16761 (Receptor protein serine/threonine kinase); WR25_04482 (Mothers against decapentaplegic homolog); WR25_17735 (MH1 domain-containing protein); WR25_14283 (MH2 domain-containing protein); WR25_27170 (FYVE-type domain-containing protein); WR25_25702 (Receptor protein serine/threonine kinase); WR25_09198 (Receptor protein serine/threonine kinase)
miRNA binding: WR25_21233 (B box-type domain-containing protein); WR25_09072 (Uncharacterized protein); WR25_09569 (Uncharacterized protein); WR25_11352 (Uncharacterized protein); WR25_20280 (Uncharacterized protein); WR25_07592 (B box-type domain-containing protein)
Response to BMP, and Detection of bacterium: WR25_13804 (TGF_BETA_2 domain-containing protein); WR25_05040 (TGF_BETA_2 domain-containing protein); WR25_15754 (c-SKI_SMAD_bind domain-containing protein); WR25_26159 (Uncharacterized protein); WR25_24621 (c-SKI_SMAD_bind domain-containing protein); WR25_26680 (Mothers against decapentaplegic homolog); WR25_14416 (TGF_BETA_2 domain-containing protein); WR25_12093 (Mothers against decapentaplegic homolog); WR25_11525 (Receptor protein serine/threonine kinase); WR25_15204 (Mothers against decapentaplegic homolog); WR25_02037 (Activin_recp domain-containing protein); WR25_07358 (Uncharacterized protein); WR25_16081 (TGF_BETA_2 domain-containing protein); WR25_07721 (Serine/threonine-protein kinase receptor); WR25_24787 (TGF_BETA_2 domain-containing protein); WR25_10185 (Receptor protein serine/threonine kinase); WR25_26850 (Receptor protein serine/threonine kinase); WR25_11614 (TGF_BETA_2 domain-containing protein); WR25_00918 (Receptor protein serine/threonine kinase); WR25_08695 (Receptor protein serine/threonine kinase); WR25_04274 (FYVE-type domain-containing protein); WR25_19124 (Mothers against decapentaplegic homolog); WR25_01998 (Mothers against decapentaplegic homolog); WR25_08603 (TGF_BETA_2 domain-containing protein); WR25_16761 (Receptor protein serine/threonine kinase); WR25_04482 (Mothers against decapentaplegic homolog); WR25_17735 (MH1 domain-containing protein); WR25_14283 (MH2 domain-containing protein); WR25_25702 (Receptor protein serine/threonine kinase); WR25_09198 (Receptor protein serine/threonine kinase)
